# Cell wall organisation > pectin > rhamnogalacturonan I > modification and degradation > alpha-L-arabinofuranosidase activities

Organism: Physcomitrium patens
Source: MapMan bin assignment (PLAZA 5.0)

Cell wall organisation > pectin > rhamnogalacturonan I > modification and degradation > alpha-L-arabinofuranosidase activities > bifunctional alpha-L-arabinofuranosidase and beta-D-xylosidase (ASD) (2):
- LOC112283120 (alpha-L-arabinofuranosidase 1)
- LOC112293280 (alpha-L-arabinofuranosidase 1)

Cell wall organisation > pectin > rhamnogalacturonan I > modification and degradation > alpha-L-arabinofuranosidase activities > bifunctional alpha-L-arabinofuranosidase and beta-D-xylosidase (BXL) (2):
LOC112272943, LOC112276721

Identifier: 21.3.2.2.4
Parent bin: Cell wall organisation > pectin > rhamnogalacturonan I > modification and degradation
Child terms with annotated genes: Cell wall organisation > pectin > rhamnogalacturonan I > modification and degradation > alpha-L-arabinofuranosidase activities > bifunctional alpha-L-arabinofuranosidase and beta-D-xylosidase (ASD) (2); Cell wall organisation > pectin > rhamnogalacturonan I > modification and degradation > alpha-L-arabinofuranosidase activities > bifunctional alpha-L-arabinofuranosidase and beta-D-xylosidase (BXL) (2)
